Organism: Zea mays CML228
Source: MaizeGDB_E2P2_CML228 E2P2 pathway table (computationally predicted pathway/genome database)

Reaction steps:
1. uroporphyrinogen-III + 4 H+ => coproporphyrinogen III + 4 CO2 (EC 4.1.1.37)
   enzyme: uroporphyrinogen decarboxylase, encoded by Zm00022ab016120, Zm00022ab065820, Zm00022ab107790, Zm00022ab131350, Zm00022ab161200, Zm00022ab188610, Zm00022ab203180, Zm00022ab332760, Zm00022ab364540, Zm00022ab364560
2. coproporphyrinogen III + dioxygen + 2 H+ => protoporphyrinogen IX + 2 CO2 + 2 H2O (EC 1.3.3.3)
   enzyme: coproporphyrinogen oxidase, encoded by Zm00022ab071540, Zm00022ab437090
3. protoporphyrinogen IX + 3 dioxygen => protoporphyrin IX + 3 hydrogen peroxide (EC 1.3.3.4)
   enzyme: protoporphyrinogen oxidase, encoded by Zm00022ab079510, Zm00022ab131150, Zm00022ab338340, Zm00022ab450110
4. ATP + protoporphyrin IX + Mg2+ + H2O => 3 H+ + Mg-protoporphyrin + phosphate + ADP (EC 6.6.1.1)
   enzyme: magnesium chelatase, encoded by Zm00022ab066870, Zm00022ab066880, Zm00022ab214750, Zm00022ab414010, Zm00022ab440200
5. S-adenosyl-L-methionine + Mg-protoporphyrin => S-adenosyl-L-homocysteine + magnesium-protoporphyrin IX 13-monomethyl ester (EC 2.1.1.11)
   enzyme: magnesium protoporphyrin IX methyltransferase, encoded by Zm00022ab274810
6. magnesium-protoporphyrin IX 13-monomethyl ester + dioxygen + NADPH + H+ => 131-hydroxy-magnesium-protoporphyrin IX 13-monomethyl ester + NADP+ + H2O (EC 1.14.13.81)
   no enzyme is linked to this step in the database
7. 131-hydroxy-magnesium-protoporphyrin IX 13-monomethyl ester + NADPH + H+ + dioxygen => 131-oxo-magnesium-protoporphyrin IX 13-monomethyl ester + NADP+ + 2 H2O (EC 1.14.13.81)
   no enzyme is linked to this step in the database
8. 131-oxo-magnesium-protoporphyrin IX 13-monomethyl ester + dioxygen + NADPH => 3,8-divinyl protochlorophyllide a + NADP+ + 2 H2O (EC 1.14.13.81)
   no enzyme is linked to this step in the database
9. 3,8-divinyl protochlorophyllide a + NADPH + H+ + hν => NADP+ + 3,8-divinyl chlorophyllide a (EC 1.3.1.33)
   enzyme: protochlorophyllide reductase, encoded by Zm00022ab045170, Zm00022ab066580, Zm00022ab223440

Genes (25): Zm00022ab016120, Zm00022ab065820, Zm00022ab107790, Zm00022ab131350, Zm00022ab161200, Zm00022ab188610, Zm00022ab203180, Zm00022ab332760, Zm00022ab364540, Zm00022ab364560, Zm00022ab071540, Zm00022ab437090, Zm00022ab079510, Zm00022ab131150, Zm00022ab338340, Zm00022ab450110, Zm00022ab066870, Zm00022ab066880, Zm00022ab214750, Zm00022ab414010, Zm00022ab440200, Zm00022ab274810, Zm00022ab045170, Zm00022ab066580, Zm00022ab223440

Pathway name: 3,8-divinyl-chlorophyllide a biosynthesis I (aerobic, light-dependent)

Identifier: CHLOROPHYLL-SYN
Synonyms: light-dependent aerobic 3,8-divinyl-chlorophyllide a biosynthesis I; light-dependent aerobic chlorophyllide a biosynthesis I
Pathway class: Chlorophyllide a Biosynthesis
Linked pathways: chlorophyllide a -> chlorophyll a biosynthesis I; uroporphyrinogen-III -> tetrapyrrole biosynthesis I (from glutamate)
Evidence in the reference record: computational, experimental
References: PMID 1392602, 7889936, 20127142, 8616232

Summary (from the reference record of this pathway):
General Information: Chlorophyll is a green photosynthetic pigment found in photosynthetic plants, algae, and bacteria. Its name is derived from ancient Greek: chloros = green and phyllon = leaf. Chlorophyll absorbs mostly in the blue and, to a lesser extent, red portions of the electromagnetic spectrum, hence its intense green color. There are several variants of chlorophyll (for example, see chlorophyll cycle for the biosynthesis of chlorophyll b and bacteriochlorophyll a biosynthesis for the biosynthesis of bacteriochlorophyll a). T This pathway describes the formation of chlorophyllide a, an important intermediate in the biosynthesis of all chlorophylls. About This Pathway The biosynthetic pathway of chlorophylls begins with the condensation of eight molecules of 5-aminolevulinate (ALA, originating from L-glutamate) to uroporphyrinogen-III, the first cyclic tetrapyrrole (see tetrapyrrole biosynthesis I (from glutamate)). This compound is then sequentially converted to protoporphyrin IX, which is the branch-point intermediate to hemes and chlorophylls. The incorporation of Mg2+ into protoporphyrin IX occurs at the next step, resulting in the formation of Mg-protoporphyrin (MgP). A methyl transferase subsequently converts MgP into magnesium-protoporphyrin IX 13-monomethyl ester (MgPMME), which is the substrate for a cyclase reaction, involving molecular oxygen. The cyclase forms 3,8-divinyl protochlorophyllide a, an intermediate that contains a fifth ring (ring E), characteristic of all chlorophylls. Finally, a combined action by 3,8-divinyl protochlorophyllide a 8-vinyl-reductase (NADPH) and protochlorophyllide oxidoreductase results in the light-dependent formation of chlorophyllide a. This biosynthetic pathway, which occurs in all aerobic photosynthetic organisms, has been described through genetic analysis of bacterial mutants and in vitro reconstitution of individual reactions [PMID 9442890, 12242396, 14617630].
